One subsystem of Gut microbiome atlas model msp_1174, a genome-scale metabolic model of unclassified Prevotella (metagenomic species pangenome msp_1174): 29 reactions.
The model file names no subsystems; reactions are grouped by the subsystem or pathway that their identifiers have in BiGG, VMH, KEGG or MetaCyc, so a group may be only a fragment of its pathway.

1. Acetyl-CoA:carbon-dioxide ligase (ADP-forming), EC 6.4.1.2
   ATP + Acetyl-CoA + H2CO3 <=> ADP + Phosphate + H+ + Malonyl-CoA  (cytosol)

2. malonyl-ACP:[acyl-carrier-protein] transferase, EC 2.3.1.0, 2.3.1.39, 2.3.1.85, 2.3.1.86
   Malonyl-CoA + ACP <=> CoA + Malonyl-acyl-carrierprotein-  (cytosol)

3. Octanoyl-[acyl-carrier protein]:malonyl-[acyl-carrier-protein], EC 2.3.1.41, 2.3.1.85, 2.3.1.86, 2.3.1.179, 2.3.1.180
   H+ + Octanoyl-ACP + Malonyl-acyl-carrierprotein- => CO2 + 3-oxodecanoyl-acp + ACP  (cytosol)

4. (3R)-3-Hydroxydecanoyl-[acyl-carrier-protein]:NADP+ oxidoreductase, EC 1.1.1.100, 2.3.1.85, 2.3.1.86
   NADPH + H+ + 3-oxodecanoyl-acp => NADP + (R)-3-Hydroxydecanoyl-[acyl-carrier protein]  (cytosol)

5. (3R)-3-Hydroxybutanoyl-[acyl-carrier-protein] hydro-lyase, EC 2.3.1.85, 2.3.1.86, 4.2.1.58, 4.2.1.60, 4.2.1.61
   (R)-3-Hydroxydecanoyl-[acyl-carrier protein] <=> H2O + (2E)-Decenoyl-[acp]  (cytosol)

6. Tetradecanoyl-[acyl-carrier protein]:malonyl-[acyl-carrier-protein], EC 2.3.1.41, 2.3.1.85, 2.3.1.86, 2.3.1.179, 2.3.1.180
   H+ + Myristoyl-ACP + Malonyl-acyl-carrierprotein- => CO2 + 3-oxohexadecanoyl-acp + ACP  (cytosol)

7. (3R)-3-Hydroxypalmitoyl-[acyl-carrier-protein]:NADP+ oxidoreductase, EC 1.1.1.100, 2.3.1.85, 2.3.1.86
   NADPH + H+ + 3-oxohexadecanoyl-acp => NADP + R-3-hydroxypalmitoyl-acyl-carrierprotein-  (cytosol)

8. (3R)-3-Hydroxypalmitoyl-[acyl-carrier-protein] hydro-lyase, EC 2.3.1.85, 2.3.1.86, 4.2.1.61
   R-3-hydroxypalmitoyl-acyl-carrierprotein- <=> H2O + (2E)-Hexadecenoyl-[acp]  (cytosol)

9. dodecanoyl-[acyl-carrier-protein]:malonyl-[acyl-carrier-protein], EC 2.3.1.41, 2.3.1.85, 2.3.1.86, 2.3.1.179, 2.3.1.180
   H+ + Dodecanoyl-ACP + Malonyl-acyl-carrierprotein- => CO2 + 3-oxotetradecanoyl-acp + ACP  (cytosol)

10. (3R)-3-Hydroxytetradecanoyl-[acyl-carrier-protein]:NADP+, EC 1.1.1.100, 2.3.1.85, 2.3.1.86
   NADPH + H+ + 3-oxotetradecanoyl-acp => NADP + HMA  (cytosol)

11. (3R)-3-Hydroxypalmitoyl-[acyl-carrier-protein] hydro-lyase, EC 2.3.1.85, 2.3.1.86, 4.2.1.61
   HMA <=> H2O + (2E)-Tetradecenoyl-[acp]  (cytosol)

12. butyryl-[acyl-carrier protein]:malonyl-[acyl-carrier-protein], EC 2.3.1.41, 2.3.1.85, 2.3.1.86, 2.3.1.179, 2.3.1.180
   H+ + Butyryl-ACP + Malonyl-acyl-carrierprotein- => CO2 + 3-Oxohexanoyl-[acp] + ACP  (cytosol)

13. (3R)-3-Hydroxyhexanoyl-[acyl-carrier-protein]:NADP+ oxidoreductase, EC 1.1.1.100, 2.3.1.85, 2.3.1.86
   NADPH + H+ + 3-Oxohexanoyl-[acp] => NADP + D-3-Hydroxyhexanoyl-[acp]  (cytosol)

14. (3R)-3-Hydroxybutanoyl-[acyl-carrier-protein] hydro-lyase, EC 2.3.1.85, 2.3.1.86, 4.2.1.58
   D-3-Hydroxyhexanoyl-[acp] <=> H2O + (2E)-Hexenoyl-[acp]  (cytosol)

15. Acyl-[acyl-carrier-protein]:malonyl-[acyl-carrier-protein], EC 2.3.1.41, 2.3.1.85, 2.3.1.86, 2.3.1.179, 2.3.1.180
   H+ + Malonyl-acyl-carrierprotein- + Acetyl-ACP => CO2 + Acetoacetyl-ACP + ACP  (cytosol)

16. (3R)-3-Hydroxybutanoyl-[acyl-carrier protein]:NADP+ oxidoreductase, EC 1.1.1.100, 2.3.1.85, 2.3.1.86
   NADP + (R)-3-Hydroxybutanoyl-[acyl-carrier protein] <=> NADPH + H+ + Acetoacetyl-ACP  (cytosol)

17. Decanoyl-[acyl-carrier protein]:malonyl-[acyl-carrier-protein], EC 2.3.1.41, 2.3.1.85, 2.3.1.86, 2.3.1.179, 2.3.1.180
   H+ + Decanoyl-ACP + Malonyl-acyl-carrierprotein- => CO2 + 3-oxododecanoyl-acp + ACP  (cytosol)

18. (3R)-3-Hydroxydodecanoyl-[acyl-carrier-protein]:NADP+ oxidoreductase, EC 1.1.1.100, 2.3.1.85, 2.3.1.86
   NADPH + H+ + 3-oxododecanoyl-acp => NADP + D-3-Hydroxydodecanoyl-[acp]  (cytosol)

19. (3R)-3-Hydroxybutanoyl-[acyl-carrier-protein] hydro-lyase, EC 2.3.1.85, 2.3.1.86, 4.2.1.58, 4.2.1.60, 4.2.1.61
   D-3-Hydroxydodecanoyl-[acp] <=> H2O + (2E)-Dodecenoyl-[acp]  (cytosol)

20. hexanoyl-[acyl-carrier protein]:malonyl-[acyl-carrier-protein], EC 2.3.1.41, 2.3.1.85, 2.3.1.86, 2.3.1.179, 2.3.1.180
   H+ + Hexanoyl-ACP + Malonyl-acyl-carrierprotein- => CO2 + 3-oxooctanoyl-acp + ACP  (cytosol)

21. (3R)-3-Hydroxyoctanoyl-[acyl-carrier-protein]:NADP+ oxidoreductase, EC 1.1.1.100, 2.3.1.85, 2.3.1.86
   NADPH + H+ + 3-oxooctanoyl-acp => NADP + (R)-3-Hydroxyoctanoyl-[acyl-carrier protein]  (cytosol)

22. (3R)-3-Hydroxybutanoyl-[acyl-carrier-protein] hydro-lyase, EC 2.3.1.85, 2.3.1.86, 4.2.1.58, 4.2.1.59, 4.2.1.61
   (R)-3-Hydroxyoctanoyl-[acyl-carrier protein] <=> H2O + (2E)-Octenoyl-[acp]  (cytosol)

23. Palmitate:CoA ligase (AMP-forming), EC 6.2.1.3
   ATP + CoA + H+ + Palmitate => PPi + AMP + Palmitoyl-CoA  (cytosol)

24. (3R)-3-Hydroxybutanoyl-[acyl-carrier-protein] hydro-lyase, EC 4.2.1.58
   (R)-3-Hydroxybutanoyl-[acyl-carrier protein] <=> H2O + But-2-enoyl-[acyl-carrier protein]  (cytosol)

25. Dodecanoyl-[acyl-carrier-protein] hydrolase, EC 3.1.2.21, 3.1.2.14
   H2O + Dodecanoyl-ACP => H+ + ddca + ACP  (cytosol)

26. 3oxoacyl-acp reductase (c18:0), EC 1.1.1.100
   NADPH + H+ + 3-Oxostearoyl-[acp] => NADP + 3-Hydroxystearoyl-[acp]  (cytosol)

27. 3hydroxyacyl-acp dehydratase (c18:0), EC 4.2.1.-
   H2O + (2E)-Octadecenoyl-[acp] => 3-Hydroxystearoyl-[acp]  (cytosol)

28. fatty-acyl-ACP hydrolase, EC 3.1.2.14, 3.1.2.-
   H2O + Decanoyl-ACP => H+ + Decanoate + ACP  (cytosol)

29. fatty-acyl-ACP hydrolase, EC 3.1.2.14, 3.1.2.-
   H2O + Octanoyl-ACP => H+ + octanoate + ACP  (cytosol)

Subsystem: Fatty acid biosynthesis